Pathway: Methane metabolism - Bacteroides helcogenes
KEGG pathway bhl00680
Organism: Bacteroides helcogenes (Prokaryotes > Bacteria > Bacteroidota > Bacteroides)
Genes are placed on KEGG's reference pathway by orthology. The organism may not use every step.
Class: Metabolism > Energy metabolism

Methane is metabolized principally by methanotrophs and methanogens in the global carbon cycle. Methanotrophs consume methane as the only source of carbon, while methanogens produce methane as a metabolic byproduct. Methylotrophs, which are microorganisms that can obtain energy for growth by oxidizing one-carbon compounds, such as methanol and methane, are situated between methanotrophs and methanogens. Methanogens can obtain energy for growth by converting a limited number of substrates to methane under anaerobic conditions. Three types of methanogenic pathways are known: CO2 to methane, methanol to methane, and acetate to methane. Methanogens use 2-mercaptoethanesulfonate (CoM; coenzyme M) as the terminal methyl carrier in methanogenesis and have four enzymes for CoM biosynthesis. Coenzyme B-Coenzyme M heterodisulfide reductase (Hdr), requiring for the final reaction steps of methanogenic pathway, is divided into two types: cytoplasmic HdrABC in most methanogens and membrane-bound HdrED in Methanosarcina species. In methanotrophs and methyltrophs methane is oxidized to form formaldehyde, which is at the diverging point for further oxidation to CO2 for energy source and assimilation for biosynthesis. There are three pathways that convert formaldehyde to C2 or C3 compounds: serine pathway, ribulose monophosphate pathway, and xylulose monophosphate pathway. The first two pathways are found in prokaryotes and the third is found in yeast. As a special case of methylotrophs, various amines can be used as carbon sources in trimethylamine metabolism.

Serine biosynthesis, glycerate-3P => serine (module M00020, complete in this genome)
Step 1: 3-Phospho-D-glycerate => 3-Phosphonooxypyruvate. 3-Phospho-D-glycerate + NAD+ <=> 3-Phosphonooxypyruvate + NADH + H+ (R01513, EC 1.1.1.95). Catalysed by D-3-phosphoglycerate dehydrogenase / 2-oxoglutarate reductase: Bache_2615.
Step 2: 3-Phosphonooxypyruvate => O-Phospho-L-serine. O-Phospho-L-serine + 2-Oxoglutarate <=> 3-Phosphonooxypyruvate + L-Glutamate (R04173, EC 2.6.1.52). Catalysed by phosphoserine aminotransferase: Bache_2616.
Step 3: O-Phospho-L-serine => L-Serine. O-Phospho-L-serine + H2O <=> L-Serine + Orthophosphate (R00582, EC 3.1.3.3). Catalysed by phosphoserine phosphatase: Bache_2328.

Formaldehyde assimilation, ribulose monophosphate pathway (module M00345, partly present)
Step 1: D-Ribulose 5-phosphate + Formaldehyde => D-arabino-Hex-3-ulose 6-phosphate. Reaction R05338. No gene is listed for this step.
Step 2: D-arabino-Hex-3-ulose 6-phosphate => D-Fructose 6-phosphate. Reaction R05339. No gene is listed for this step.
Step 3: D-Fructose 6-phosphate => D-Fructose 1,6-bisphosphate. ATP + D-Fructose 6-phosphate <=> ADP + D-Fructose 1,6-bisphosphate (R00756, EC 2.7.1.11). Catalysed by 6-phosphofructokinase 1: Bache_3312; ATP-dependent phosphofructokinase / diphosphate-dependent phosphofructokinase: Bache_0556.
Step 4: D-Fructose 1,6-bisphosphate <=> D-Glyceraldehyde 3-phosphate. D-Fructose 1,6-bisphosphate <=> Glycerone phosphate + D-Glyceraldehyde 3-phosphate (R01068, EC 4.1.2.13). Catalysed by fructose-bisphosphate aldolase, class II: Bache_1679.

Further reactions
* Glycine => L-Serine. 5,10-Methylenetetrahydrofolate + Glycine + H2O <=> Tetrahydrofolate + L-Serine (R00945, EC 2.1.2.1). Catalysed by glycine hydroxymethyltransferase: Bache_2475.
* Hydroxypyruvate => D-Glycerate. D-Glycerate + NAD+ <=> Hydroxypyruvate + NADH + H+ (R01388, EC 1.1.1.29). Catalysed by glycerate dehydrogenase: Bache_2637.
* 2-Phospho-D-glycerate <=> Phosphoenolpyruvate. 2-Phospho-D-glycerate <=> Phosphoenolpyruvate + H2O (R00658, EC 4.2.1.11). Catalysed by enolase 1/2/3: Bache_1669, Bache_1840.
* Oxaloacetate => (S)-Malate. (S)-Malate + NAD+ <=> Oxaloacetate + NADH + H+ (R00342, EC 1.1.1.37). Catalysed by malate dehydrogenase: Bache_0270, Bache_0106.
* Acetate <=> Acetyl phosphate. ATP + Acetate <=> ADP + Acetyl phosphate (R00315, EC 2.7.2.1). Catalysed by acetate kinase: Bache_0353.
* Acetyl phosphate <=> Acetyl-CoA. Acetyl-CoA + Orthophosphate <=> CoA + Acetyl phosphate (R00230, EC 2.3.1.8). Catalysed by phosphate acetyltransferase: Bache_0354.
* Acetate <=> Acetyl-CoA. ATP + Acetate + CoA <=> AMP + Diphosphate + Acetyl-CoA (R00235, EC 6.2.1.1). Catalysed by acetyl-CoA synthetase: Bache_0299.
* (2R)-3-Sulfolactate => 3-Sulfopyruvate. (2R)-3-Sulfolactate + NAD+ <=> 3-Sulfopyruvate + NADH + H+ (R07136, EC 1.1.1.37). Catalysed by malate dehydrogenase: Bache_0270, Bache_0106.
* D-Fructose 1,6-bisphosphate => D-Fructose 6-phosphate. D-Fructose 1,6-bisphosphate + H2O <=> D-Fructose 6-phosphate + Orthophosphate (R00762, EC 3.1.3.11). Catalysed by fructose-1,6-bisphosphatase III: Bache_2731.
* L-Serine => 5,10-Methylenetetrahydromethanopterin. L-Serine + 5,6,7,8-Tetrahydromethanopterin <=> 5,10-Methylenetetrahydromethanopterin + Glycine + H2O (R09099, EC 2.1.2.1). Catalysed by glycine hydroxymethyltransferase: Bache_2475.
* 2-Phospho-D-glycerate <=> 3-Phospho-D-glycerate (R01518, EC 5.4.2.11, 5.4.2.12). Catalysed by 2,3-bisphosphoglycerate-dependent phosphoglycerate mutase: Bache_2023; 2,3-bisphosphoglycerate-independent phosphoglycerate mutase: Bache_0494; 2,3-bisphosphoglycerate-independent phosphoglycerate mutase: Bache_1165.

Compounds on the reference map, across all species
CO2; Pyruvate; Acetyl-CoA; Acetate; Oxaloacetate; Glycine; Glyoxylate; Formate; L-Serine; Formaldehyde; Phosphoenolpyruvate; L-Tyrosine; D-Fructose 6-phosphate; Tetrahydrofolate; Glycerone phosphate; D-Glyceraldehyde 3-phosphate; Methanol; 5,10-Methylenetetrahydrofolate; (S)-Malate; Hydroxypyruvate; Glycerone; 3-Phospho-D-glycerate; D-Ribulose 5-phosphate; Methylamine; Acetyl phosphate; D-Xylulose 5-phosphate; CO; D-Glycerate; 2-Oxoadipate; D-Fructose 1,6-bisphosphate; Tyramine; Dimethylamine; Trimethylamine; Sulfoacetaldehyde; 2-Phospho-D-glycerate; Methanofuran; Coenzyme F420; Formylmethanofuran; O-Phospho-L-serine; S-Formylglutathione; N-Methyl-L-glutamate; Reduced coenzyme F420; Trimethylamine N-oxide; 5,6,7,8-Tetrahydromethanopterin; 5-Formyl-5,6,7,8-tetrahydromethanopterin; Methane; 3-Phosphonooxypyruvate; Coenzyme M; 2-(Methylthio)ethanesulfonate; 5,10-Methenyltetrahydromethanopterin; L-Malyl-CoA; 5,10-Methylenetetrahydromethanopterin; 5-Methyl-5,6,7,8-tetrahydromethanopterin; Coenzyme B; 5-Amino-6-(1-D-ribitylamino)uracil; Coenzyme M 7-mercaptoheptanoylthreonine-phosphate heterodisulfide; 3-Sulfopyruvate; D-arabino-Hex-3-ulose 6-phosphate; (2R)-O-Phospho-3-sulfolactate; (2R)-3-Sulfolactate; S-(Hydroxymethyl)glutathione; (R)-(Homo)2-citrate; 2-Oxopimelate; 2-Oxosuberate; 7-Oxoheptanoic acid; 7-Mercaptoheptanoic acid; 7-Mercaptoheptanoylthreonine; (-)-threo-Iso(homo)2-citrate; (R)-(Homo)3-citrate; (-)-threo-Iso(homo)3-citrate; 5-Methyl-H4SPT; Tetrahydrosarcinapterin; Coenzyme F420-3; Coenzyme F420-1; Coenzyme F420-0; 7,8-Didemethyl-8-hydroxy-5-deazariboflavin; (2S)-Lactyl-2-diphospho-5'-guanosine; (2S)-2-Phospholactate; cis-(Homo)2-aconitate; cis-(Homo)3-aconitate; gamma-Glutamyltyramine; (5-Formylfuran-3-yl)methyl phosphate; [5-(Aminomethyl)furan-3-yl]methyl phosphate; [5-(Aminomethyl)furan-3-yl]methyl diphosphate; (4-{4-[2-(gamma-L-Glutamylamino)ethyl]phenoxymethyl}furan-2-yl)methanamine; 5-Amino-5-(4-hydroxybenzyl)-6-(D-ribitylimino)-5,6-dihydrouracil; Dehydro coenzyme F420-0; Enolpyruvoyl-2-diphospho-5'-guanosine

Modules complete in this genome
* Serine biosynthesis, glycerate-3P => serine (M00020)

Related pathways
* Glycolysis / Gluconeogenesis; Pentose phosphate pathway; Glycine, serine and threonine metabolism; Lysine biosynthesis; Glyoxylate and dicarboxylate metabolism; Other carbon fixation pathways; Riboflavin metabolism; Folate biosynthesis; Nitrogen metabolism; Sulfur metabolism
